Complex: Predicted complex ARHGAP44-FNBP1L-TRIP10
Organism: Homo sapiens
Complex Portal accession: CPX-17678

Components:
TRIP10 (Cdc42-interacting protein 4, UniProt Q15642)
ARHGAP44 (Rho GTPase-activating protein 44, UniProt Q17R89)
FNBP1L (Formin-binding protein 1-like, UniProt Q5T0N5)

hu.MAP: huMAP3_01498.1
Evidence: machine learning method evidence used in automatic assertion (ECO:0008004)